Gut microbiome atlas model msp_0204: D-Alanine metabolism
Organism: Clostridia bacterium UC5.1-1D10 / [Clostridium] sp. CAG:505 / Firmicutes bacterium CAG:466 (metagenomic species pangenome msp_0204)
3 reactions.
The model file names no subsystems; reactions are grouped by the subsystem or pathway that their identifiers have in BiGG, VMH, KEGG or MetaCyc, so a group may be only a fragment of its pathway.

1. L-Alanine racemase (rxn00283), EC 5.1.1.1
   L-Alanine <=> D-Alanine  (cytosol)

2. D-AlanineD-Alanine ligase (ADP-forming) (rxn00851), EC 6.3.2.4
   ATP + 2 D-Alanine => ADP + Phosphate + H+ + Ala-Ala  (cytosol)

3. D-Alanine:poly(ribitol phosphate) ligase (AMP-forming) (rxn06227), EC 6.1.1.13
   ATP + D-Alanine + (Ribitol phosphate)n <=> PPi + AMP + O-D-Alanyl-poly(ribitol phosphate)  (cytosol)